Coenzyme A biosynthesis in Palaeococcus pacificus DY20341

Class: Cofactor biosynthesis. Proteins placed by automatic annotation (unreviewed entries).

Sub-pathway: CoA from (R)-pantothenate
Step 3 of 5: phosphopantothenoylcysteine decarboxylase (EC 4.1.1.36); phosphopantothenate--cysteine ligase (CTP) (EC 6.3.2.5). Genes: coaBC (PAP_02915, A0A075LWS9)
  N-[(R)-4-phosphopantothenoyl]-L-cysteine + H(+) = (R)-4'-phosphopantetheine + CO2 [RHEA:16793]
  (R)-4'-phosphopantothenate + L-cysteine + CTP = N-[(R)-4-phosphopantothenoyl]-L-cysteine + CMP + diphosphate + H(+) [RHEA:19397]
Step 4 of 5: pantetheine-phosphate adenylyltransferase (EC 2.7.7.3). Genes: coaD (PAP_00480, A0A075LVQ1)
  (R)-4'-phosphopantetheine + ATP + H(+) = 3'-dephospho-CoA + diphosphate [RHEA:19801]

Not placed at a step:
Member: 3-methyl-2-oxobutanoate hydroxymethyltransferase (EC 2.1.2.11). Genes: panB (PAP_02780, A0A075LSN4)
  (6R)-5,10-methylene-5,6,7,8-tetrahydrofolate + 3-methyl-2-oxobutanoate + H2O = 2-dehydropantoate + (6S)-5,6,7,8-tetrahydrofolate [RHEA:11824]
Member: aspartate 1-decarboxylase (EC 4.1.1.11). Genes: mfnA (PAP_09195, A0A075LW21)
  L-aspartate + H(+) = beta-alanine + CO2 [RHEA:19497]
Member: 4-phosphopantoate--beta-alanine ligase (EC 6.3.2.36). Genes: PAP_09620 (A0A075LVD2)
  (R)-4-phosphopantoate + beta-alanine + ATP = (R)-4'-phosphopantothenate + AMP + diphosphate + H(+) [RHEA:27930]
Member: pantoate kinase (EC 2.7.1.169). Genes: PAP_00305 (A0A075LVL1)
  (R)-pantoate + ATP = (R)-4-phosphopantoate + ADP + H(+) [RHEA:28246]
Member: GTP-dependent dephospho-CoA kinase (EC 2.7.1.237). Genes: PAP_00780 (A0A075LQN8)
  3'-dephospho-CoA + GTP = GDP + CoA + H(+) [RHEA:61156]
Member: 2-dehydropantoate 2-reductase (EC 1.1.1.169). Genes: PAP_09540 (A0A075M0H6)
  (R)-pantoate + NAD(+) = 2-dehydropantoate + NADH + H(+) [RHEA:61292]
  (R)-pantoate + NADP(+) = 2-dehydropantoate + NADPH + H(+) [RHEA:16233]
